EMBL GEMs Propionispora vibrioides DSM 13305: Murein Biosynthesis
Organism: Propionispora vibrioides DSM 13305
12 reactions and 5 genes.
The model file names no subsystems; reactions are grouped by the subsystem or pathway that their identifiers have in BiGG, VMH, KEGG or MetaCyc, so a group may be only a fragment of its pathway.

1. Murein D,D-carboxypeptidase (murein5p3p) (periplasm), EC 3.4.16.4
   H2O + Two linked disacharide pentapeptide and tripeptide murein units (uncrosslinked, middle of chain) => D-Alanine + Two linked disacharide tetrapeptide and tripeptide murein units (uncrosslinked, middle of chain)  (periplasm)
   Genes: WP_091749620.1

2. Murein L,D-carboxypeptidase (murein4p3p) (periplasm), EC 3.4.17.13
   H2O + Two linked disacharide tetrapeptide and tripeptide murein units (uncrosslinked, middle of chain) => D-Alanine + Two linked disacharide tripeptide murein units (uncrosslinked, middle of chain)  (periplasm)

3. Murein polymerizing transglycosylase
   2 Undecaprenyl-diphospho-N-acetylmuramoyl-(N-acetylglucosamine)-L-ala-D-glu-meso-2,6-diaminopimeloyl-D-ala-D-ala [cytosol] => 2 H+ [cytosol] + 2 Undecaprenyl diphosphate [cytosol] + Two linked disacharide pentapeptide murein units (uncrosslinked, middle of chain) [periplasm]
   Genes: WP_091743656.1 or WP_091744717.1 or WP_091748026.1

4. Murein crosslinking transpeptidase 1A:(A2pm->D-ala) (periplasm)
   Two linked disacharide pentapeptide murein units (uncrosslinked, middle of chain) => D-Alanine + Two disacharide linked murein units, pentapeptide crosslinked tetrapeptide (A2pm->D-ala) (middle of chain)  (periplasm)
   Genes: WP_091743380.1 or WP_091748026.1

5. Murein D,D-carboxypeptidase (murein5px4p) (periplasm), EC 3.4.16.4
   H2O + Two disacharide linked murein units, pentapeptide crosslinked tetrapeptide (A2pm->D-ala) (middle of chain) => D-Alanine + Two disacharide linked murein units, tetrapeptide corsslinked tetrapeptide (A2pm->D-ala) (middle of chain)  (periplasm)
   Genes: WP_091749620.1

6. Murein crosslinking transpeptidase 1B:(A2pm->A2pm) (periplasm)
   Two linked disacharide pentapeptide murein units (uncrosslinked, middle of chain) => D-Alanyl-D-alanine + Two disacharide linked murein units, pentapeptide corsslinked tripeptide (A2pm->A2pm) (middle of chain)  (periplasm)
   Genes: WP_091743380.1 or WP_091748026.1

7. Murein D,D-carboxypeptidase (murein5p5p) (periplasm), EC 3.4.16.4
   H2O + Two linked disacharide pentapeptide murein units (uncrosslinked, middle of chain) => D-Alanine + Two linked disacharide pentapeptide and tetrapeptide murein units (uncrosslinked, middle of chain)  (periplasm)
   Genes: WP_091749620.1

8. Murein D,D-carboxypeptidase (murein5p4p) (periplasm), EC 3.4.16.4
   H2O + Two linked disacharide pentapeptide and tetrapeptide murein units (uncrosslinked, middle of chain) => D-Alanine + Two linked disacharide tetrapeptide murein units (uncrosslinked, middle of chain)  (periplasm)
   Genes: WP_091749620.1

9. Murein L,D-carboxypeptidase (murein4p4p) (periplasm), EC 3.4.17.13
   H2O + Two linked disacharide tetrapeptide murein units (uncrosslinked, middle of chain) => D-Alanine + Two linked disacharide tetrapeptide and tripeptide murein units (uncrosslinked, middle of chain)  (periplasm)

10. Murein polymerizing transglycosylase 2 (three linked units)
   Undecaprenyl-diphospho-N-acetylmuramoyl-(N-acetylglucosamine)-L-ala-D-glu-meso-2,6-diaminopimeloyl-D-ala-D-ala [cytosol] + Two linked disacharide pentapeptide murein units (uncrosslinked, middle of chain) [periplasm] => H+ [cytosol] + Undecaprenyl diphosphate [cytosol] + Three linked disacharide pentapeptide murein units (uncrosslinked, middle of chain) [periplasm]
   Genes: WP_091748026.1

11. Murein crosslinking transpeptidase 1A:(A2pm->D-ala) (periplasm)
   Three linked disacharide pentapeptide murein units (uncrosslinked, middle of chain) => 2 D-Alanine + Three disacharide linked murein units (pentapeptide crosslinked tetrapeptide (A2pm->D-ala) tetrapeptide corsslinked tetrapeptide (A2pm->D-ala)) (middle of chain)  (periplasm)
   Genes: WP_091743380.1 or WP_091748026.1

12. Murein D,D-carboxypeptidase (murein5px4px4p) (periplasm), EC 3.4.16.4
   H2O + Three disacharide linked murein units (pentapeptide crosslinked tetrapeptide (A2pm->D-ala) tetrapeptide corsslinked tetrapeptide (A2pm->D-ala)) (middle of chain) => D-Alanine + Three disacharide linked murein units (tetrapeptide crosslinked tetrapeptide (A2pm->D-ala) & tetrapeptide corsslinked tetrapeptide (A2pm->D-ala)) (middle of chain)  (periplasm)
   Genes: WP_091749620.1